# Cell cycle organisation > cytokinesis > endoplasmic reticulum (ER) reorganisation

Organism: Triticum turgidum
Source: MapMan bin assignment (PLAZA 5.0)

Cell cycle organisation > cytokinesis > endoplasmic reticulum (ER) reorganisation > ER-associated protein (Reticulon) (23):
TRITD4Bv1G105530, TRITD1Bv1G203300, TRITD1Bv1G190710, TRITD7Av1G183310, TRITD3Av1G062490, TRITD2Av1G139220, TRITD5Av1G213400, TRITD3Av1G174410, TRITD7Bv1G137390, TRITD4Av1G071740, TRITD2Bv1G250290, TRITD3Bv1G015450, TRITD3Av1G012740, TRITD1Av1G200110, TRITD3Bv1G155080, TRITD1Av1G029530, TRITD3Bv1G165520, TRITD1Av1G217990, TRITD1Bv1G038670, TRITD2Av1G283150, TRITD3Bv1G068020, TRITD3Av1G183910, TRITD5Bv1G209110

Cell cycle organisation > cytokinesis > endoplasmic reticulum (ER) reorganisation > ER tubulae formation factor (RHD3/RL) (6):
TRITD6Av1G145720, TRITD3Av1G129210, TRITD5Bv1G025420, TRITD6Bv1G133270, TRITD5Av1G024900, TRITD3Bv1G120690

Cell cycle organisation > cytokinesis > endoplasmic reticulum (ER) reorganisation > regulatory E3 ubiquitin protein ligase (LUNAPARK) (8):
TRITD6Av1G140400, TRITD6Av1G225850, TRITD6Av1G225870, TRITD6Av1G225920, TRITD4Av1G031950, TRITD2Bv1G252980, TRITD6Bv1G136030, TRITD2Av1G285480

Cell cycle organisation > cytokinesis > endoplasmic reticulum (ER) reorganisation > ER body formation factor (NAIP) (8):
TRITD1Av1G161800 TRITD1Bv1G147620 TRITD2Av1G245750 TRITD2Bv1G207220 TRITD3Av1G194870 TRITD3Bv1G177670 TRITD4Av1G201670 TRITD4Bv1G004260

Identifier: 13.4.5
Parent bin: Cell cycle organisation > cytokinesis
Child terms with annotated genes: Cell cycle organisation > cytokinesis > endoplasmic reticulum (ER) reorganisation > ER-associated protein (Reticulon) (23); Cell cycle organisation > cytokinesis > endoplasmic reticulum (ER) reorganisation > ER tubulae formation factor (RHD3/RL) (6); Cell cycle organisation > cytokinesis > endoplasmic reticulum (ER) reorganisation > regulatory E3 ubiquitin protein ligase (LUNAPARK) (8); Cell cycle organisation > cytokinesis > endoplasmic reticulum (ER) reorganisation > ER body formation factor (NAIP) (8)
